MapMan bin: Vesicle trafficking > post-Golgi trafficking > vacuolar protein sorting > storage vacuole sorting receptor (RMR)
Species: Actinidia chinensis
Database: MapMan bin assignment (PLAZA 5.0)
Identifier: 22.3.3.2
Parent bin: Vesicle trafficking > post-Golgi trafficking > vacuolar protein sorting

Genes assigned to this bin (1):
- Actinidia29422
